PHF2: predicted functional interactions
Reactome functional interaction network. Organism: Homo sapiens.

PHF2 has a predicted functional interaction (classifier score) with ASF1A (0.91), BRD3 (0.96), ELF2 (0.93), SERTAD3 (0.88).